EMBL GEMs Ruegeria meonggei CECT 8411: Transport, Inner Membrane
Organism: Ruegeria meonggei CECT 8411
115 reactions and 78 genes.
The model file names no subsystems; reactions are grouped by the subsystem or pathway that their identifiers have in BiGG, VMH, KEGG or MetaCyc, so a group may be only a fragment of its pathway.

reaction | equation | compartment | EC | gene rule | PMID
2AGPE120tipp: 2-Acyl-sn-glycero-3-phosphoethanolamine (n-C12:0) transporter via facilitated diffusion (periplasm) | 2-Acyl-sn-glycero-3-phosphoethanolamine (n-C12:0) [periplasm] => 2-Acyl-sn-glycero-3-phosphoethanolamine (n-C12:0) [cytosol] | several | - | - | -
2AGPE140tipp: 2-Acyl-sn-glycero-3-phosphoethanolamine (n-C14:0) transporter via facilitated diffusion (periplasm) | 2-Acyl-sn-glycero-3-phosphoethanolamine (n-C14:0) [periplasm] => 2-Acyl-sn-glycero-3-phosphoethanolamine (n-C14:0) [cytosol] | several | - | - | -
2AGPE160tipp: 2-Acyl-sn-glycero-3-phosphoethanolamine (n-C16:0) transporter via facilitated diffusion (periplasm) | 2-Acyl-sn-glycero-3-phosphoethanolamine (n-C16:0) [periplasm] => 2-Acyl-sn-glycero-3-phosphoethanolamine (n-C16:0) [cytosol] | several | - | - | -
2AGPG140tipp: 2-Acyl-sn-glycero-3-phosphoglycerol (n-C14:0) transporter via facilitated diffusion (periplasm) | 2-Acyl-sn-glycero-3-phosphoglycerol (n-C14:0) [periplasm] => 2-Acyl-sn-glycero-3-phosphoglycerol (n-C14:0) [cytosol] | several | - | - | -
2DHGLCNkt_tpp: 2DHGLCNkt tpp | H+ [periplasm] + 2-Dehydro-D-gluconate [periplasm] => H+ [cytosol] + 2-Dehydro-D-gluconate [cytosol] | several | - | - | -
3MBt2pp: H+/Isovalerate symport (periplasm) | H+ [periplasm] + 3-Methylbutanoic acid [periplasm] => H+ [cytosol] + 3-Methylbutanoic acid [cytosol] | several | - | WP_085821685.1 | -
3MBt4pp: Na+/Isovalerate symport (periplasm) | Sodium [periplasm] + 3-Methylbutanoic acid [periplasm] => Sodium [cytosol] + 3-Methylbutanoic acid [cytosol] | several | - | WP_085821685.1 | -
4HBALDt2pp: 4-hydroxybenzoaldehyde transport in via proton symport  (periplasm) | H+ [periplasm] + 4-Hydroxybenzaldehyde [periplasm] => H+ [cytosol] + 4-Hydroxybenzaldehyde [cytosol] | several | - | - | -
4HOXPACt2pp: 4 hydroxyphenylacetate transport in via proton symport periplasm | H+ [periplasm] + 4-Hydroxyphenylacetate [periplasm] => H+ [cytosol] + 4-Hydroxyphenylacetate [cytosol] | several | - | WP_085821324.1 | -
ACt2rpp: Acetate reversible transport via proton symport (periplasm) | Acetate [periplasm] + H+ [periplasm] <=> Acetate [cytosol] + H+ [cytosol] | several | - | WP_085821685.1 | -
ACt4pp: Na+/Acetate symport (periplasm) | Acetate [periplasm] + Sodium [periplasm] <=> Acetate [cytosol] + Sodium [cytosol] | several | - | WP_085821685.1 | -
ALAALAabcpp: D-alanyl-D-alanine (DalaDala) transport via ABC system (periplasm) | ATP [cytosol] + H2O [cytosol] + D-Alanyl-D-alanine [periplasm] => ADP [cytosol] + D-Alanyl-D-alanine [cytosol] + H+ [cytosol] + Phosphate [cytosol] | several | - | (WP_085822099.1 and WP_085824680.1 and WP_085824782.1 and WP_085824783.1 and WP_085824786.1) or (WP_085822228.1 and WP_085822230.1 and WP_085822231.1 and WP_085822232.1 and WP_085822233.1) | -
ASO3t4pp: Arsenite transporter via sodium antiport (periplasm) | Arsenite [cytosol] + Sodium [periplasm] => Sodium [cytosol] + Arsenite [periplasm] | several | - | WP_085822562.1 | -
ASPabcpp: L-aspartate transport via ABC system (periplasm) | ATP [cytosol] + H2O [cytosol] + L-Aspartate [periplasm] => ADP [cytosol] + L-Aspartate [cytosol] + H+ [cytosol] + Phosphate [cytosol] | several | 3.6.3.21 | WP_085823258.1 and WP_085823259.1 and WP_085823260.1 and WP_085823261.1 | -
BUTSO3abcpp: Butanesulfonate transport via ABC system (periplasm) | ATP [cytosol] + H2O [cytosol] + Butanesulfonate [periplasm] => ADP [cytosol] + Butanesulfonate [cytosol] + H+ [cytosol] + Phosphate [cytosol] | several | - | - | -
BUTt2rpp: Butyrate transport via proton symport, reversible (periplasm) | Butyrate (n-C4:0) [periplasm] + H+ [periplasm] <=> Butyrate (n-C4:0) [cytosol] + H+ [cytosol] | several | - | WP_085821685.1 | -
BUTt4pp: Butyrate transport via sodium symport (periplasm) | Butyrate (n-C4:0) [periplasm] + Sodium [periplasm] => Butyrate (n-C4:0) [cytosol] + Sodium [cytosol] | several | - | WP_085821685.1 | -
BZALt2pp: Benzaldehyde transport in via proton symport (periplasm) | H+ [periplasm] + Benzaldehyde [periplasm] => H+ [cytosol] + Benzaldehyde [cytosol] | several | - | - | -
CATECHOLtpp: Catechol transport via diffusion   periplasm | Catechol [periplasm] <=> Catechol [cytosol] | several | - | - | -
CGLYabcpp: L-Cysteinylglycine (Cys-Gly) transport via ABC system (periplasm) | ATP [cytosol] + H2O [cytosol] + Cys-Gly [periplasm] => ADP [cytosol] + Cys-Gly [cytosol] + H+ [cytosol] + Phosphate [cytosol] | several | - | WP_085822228.1 and WP_085822230.1 and WP_085822231.1 and WP_085822232.1 and WP_085822233.1 | -
CHLt2pp: Choline transport via proton symport (periplasm) | Choline [periplasm] + H+ [periplasm] => Choline [cytosol] + H+ [cytosol] | several | - | WP_085822034.1 | -
CO2tpp: CO2 transporter via diffusion (periplasm) | CO2 [periplasm] <=> CO2 [cytosol] | several | - | none (spontaneous) | -
CRNDabcpp: D-carnitine transport via ABC system (periplasm) | ATP [cytosol] + H2O [cytosol] + D-Carnitine [periplasm] => ADP [cytosol] + D-Carnitine [cytosol] + H+ [cytosol] + Phosphate [cytosol] | several | - | (WP_085821242.1 and WP_085821508.1 and WP_085824637.1) or (WP_085821242.1 and WP_085821508.1 and WP_085824904.1) or (WP_085821506.1 and WP_085821508.1 and WP_085824637.1) or (WP_085821508.1 and WP_085824637.1 and WP_085824657.1) or (WP_085821508.1 and WP_085824657.1 and WP_085824904.1) | -
CRNDt2rpp: D-carnitine outward transport (H+ antiport) | D-Carnitine [periplasm] + H+ [periplasm] <=> D-Carnitine [cytosol] + H+ [cytosol] | several | - | - | -
CYStpp: L-cysteine export via facilitated transport | L-Cysteine [cytosol] => L-Cysteine [periplasm] | several | - | WP_085824369.1 | -
DALAt2pp: D-alanine transport in via proton symport (periplasm) | D-Alanine [periplasm] + H+ [periplasm] => D-Alanine [cytosol] + H+ [cytosol] | several | - | - | -
DARBt3ipp: D-arabinose transport via proton antiport (periplasm) | H+ [periplasm] + D Arabinose [cytosol] => H+ [cytosol] + D Arabinose [periplasm] | several | - | WP_085822749.1 | -
ETHSO3abcpp: Ethanesulfonate transport via ABC system (periplasm) | ATP [cytosol] + H2O [cytosol] + Ethanesulfonate [periplasm] => ADP [cytosol] + Ethanesulfonate [cytosol] + H+ [cytosol] + Phosphate [cytosol] | several | - | - | -
ETOHtrpp: Ethanol reversible transport via diffusion (periplasm) | Ethanol [periplasm] <=> Ethanol [cytosol] | several | - | none (spontaneous) | -
FE2Gabcpp: Iron (II) transport via ABC system (GTP) (periplasm) | GTP [cytosol] + H2O [cytosol] + Fe2+ [periplasm] => Fe2+ [cytosol] + GDP [cytosol] + H+ [cytosol] + Phosphate [cytosol] | several | - | WP_085820719.1 | -
FE3Gabcpp: Iron (III) transport via ABC system (GTP) (periplasm) | GTP [cytosol] + H2O [cytosol] + Fe3+ [periplasm] => Fe3+ [cytosol] + GDP [cytosol] + H+ [cytosol] + Phosphate [cytosol] | several | - | WP_085820719.1 | -
FEENTER2tpp: Enterochelin transport2 via ABC system periplasm | ATP [cytosol] + Enterochelin [cytosol] + H2O [cytosol] => ADP [cytosol] + H+ [cytosol] + Phosphate [cytosol] + Enterochelin [periplasm] | several | - | WP_085822252.1 | -
G3PCabcpp: Sn-glycerol-3-phosphocholine transport via ABC system (periplasm) | ATP [cytosol] + H2O [cytosol] + Sn-Glycero-3-phosphocholine [periplasm] => ADP [cytosol] + Sn-Glycero-3-phosphocholine [cytosol] + H+ [cytosol] + Phosphate [cytosol] | several | - | WP_085821904.1 and WP_085821905.1 and WP_085821906.1 and WP_085822027.1 | -
G3PEabcpp: Sn-glycerol-3-phosphoethanolamine transport via ABC system (periplasm) | ATP [cytosol] + H2O [cytosol] + Sn-Glycero-3-phosphoethanolamine [periplasm] => ADP [cytosol] + Sn-Glycero-3-phosphoethanolamine [cytosol] + H+ [cytosol] + Phosphate [cytosol] | several | - | WP_085821904.1 and WP_085821905.1 and WP_085821906.1 and WP_085822027.1 | -
G3PGabcpp: Sn-glycerol-3-phosphoglycerol transport via ABC system (periplasm) | ATP [cytosol] + H2O [cytosol] + Glycerophosphoglycerol [periplasm] => ADP [cytosol] + Glycerophosphoglycerol [cytosol] + H+ [cytosol] + Phosphate [cytosol] | several | - | WP_085821904.1 and WP_085821905.1 and WP_085821906.1 and WP_085822027.1 | -
G3PIabcpp: Sn-glycerol-3-phosphoethanolamine transport via ABC system (periplasm) | ATP [cytosol] + H2O [cytosol] + Sn-Glycero-3-phospho-1-inositol [periplasm] => ADP [cytosol] + Sn-Glycero-3-phospho-1-inositol [cytosol] + H+ [cytosol] + Phosphate [cytosol] | several | - | WP_085821904.1 and WP_085821905.1 and WP_085821906.1 and WP_085822027.1 | -
G3PSabcpp: Sn-glycerol-3-phosphoserine transport via ABC system (periplasm) | ATP [cytosol] + H2O [cytosol] + Glycerophosphoserine [periplasm] => ADP [cytosol] + Glycerophosphoserine [cytosol] + H+ [cytosol] + Phosphate [cytosol] | several | - | WP_085821904.1 and WP_085821905.1 and WP_085821906.1 and WP_085822027.1 | -
GALabcpp: D-galactose transport via ABC system (periplasm) | ATP [cytosol] + H2O [cytosol] + D-Galactose [periplasm] => ADP [cytosol] + D-Galactose [cytosol] + H+ [cytosol] + Phosphate [cytosol] | several | 3.6.3.17 | WP_085822815.1 and WP_085823073.1 and WP_085823074.1 and WP_085823280.1 | -
GALURt2rpp: D-galacturonate transport via proton symport, reversible (periplasm) | D-Galacturonate [periplasm] + H+ [periplasm] <=> D-Galacturonate [cytosol] + H+ [cytosol] | several | - | - | -
GLCNt2rpp: D-gluconate transport via proton symport, reversible (periplasm) | D-Gluconate [periplasm] + H+ [periplasm] <=> D-Gluconate [cytosol] + H+ [cytosol] | several | - | - | -
GLCURt2rpp: D-glucuronate transport via proton symport, reversible (periplasm) | D-Glucuronate [periplasm] + H+ [periplasm] <=> D-Glucuronate [cytosol] + H+ [cytosol] | several | - | - | -
GLUabcpp: L-glutamate transport via ABC system (periplasm) | ATP [cytosol] + H2O [cytosol] + L-Glutamate [periplasm] => ADP [cytosol] + L-Glutamate [cytosol] + H+ [cytosol] + Phosphate [cytosol] | several | 3.6.3.21 | WP_085823258.1 and WP_085823259.1 and WP_085823260.1 and WP_085823261.1 | -
GLUt4pp: Na+/glutamate symport (periplasm) | L-Glutamate [periplasm] + Sodium [periplasm] => L-Glutamate [cytosol] + Sodium [cytosol] | several | - | WP_085822011.1 | -
GLYC2Pabcpp: Sn-Glycerol 2-phosphate transport via ABC system (periplasm) | ATP [cytosol] + H2O [cytosol] + Glycerol 2-phosphate [periplasm] => ADP [cytosol] + Glycerol 2-phosphate [cytosol] + H+ [cytosol] + Phosphate [cytosol] | several | - | WP_085821904.1 and WP_085821905.1 and WP_085821906.1 and WP_085822027.1 | -
GLYC3Pabcpp: Sn-Glycerol 3-phosphate transport via ABC system (periplasm) | ATP [cytosol] + H2O [cytosol] + Glycerol 3-phosphate [periplasm] => ADP [cytosol] + Glycerol 3-phosphate [cytosol] + H+ [cytosol] + Phosphate [cytosol] | several | 3.6.3.20 | WP_085821904.1 and WP_085821905.1 and WP_085821906.1 and WP_085822027.1 | -
GLYCtpp: Glycerol transport via channel (periplasm) | Glycerol [cytosol] <=> Glycerol [periplasm] | several | - | none (spontaneous) | -
H2Otpp: H2O transport via diffusion (periplasm) | H2O [periplasm] <=> H2O [cytosol] | several | - | WP_085820865.1 (can also be spontaneous) | -
H2St1pp: H2s transport (periplasm) | Hydrogen sulfide [cytosol] => Hydrogen sulfide [periplasm] | several | - | none (spontaneous) | -
HEXt2rpp: Hexanoate transport via proton symport, reversible (periplasm) | H+ [periplasm] + Hexanoate (n-C6:0) [periplasm] <=> H+ [cytosol] + Hexanoate (n-C6:0) [cytosol] | several | - | - | -
HISabcpp: L-histidine transport via ABC system (periplasm) | ATP [cytosol] + H2O [cytosol] + L-Histidine [periplasm] => ADP [cytosol] + H+ [cytosol] + L-Histidine [cytosol] + Phosphate [cytosol] | several | 3.6.3.21 | (WP_085824673.1 and WP_085824674.1) or (WP_085823258.1 and WP_085823259.1 and WP_085823260.1 and WP_085823261.1) or (WP_085824165.1 and WP_085824166.1 and WP_085824168.1 and WP_085824169.1 and WP_085824205.1) | -
ILEabcpp: L-isoleucine transport via ABC system (periplasm) | ATP [cytosol] + H2O [cytosol] + L-Isoleucine [periplasm] => ADP [cytosol] + H+ [cytosol] + L-Isoleucine [cytosol] + Phosphate [cytosol] | several | - | (WP_085823258.1 and WP_085823259.1 and WP_085823260.1 and WP_085823261.1) or (WP_085824126.1 and WP_085824128.1 and WP_085824129.1 and WP_085824130.1 and WP_085824131.1) | -
ISETACabcpp: Isethionate transport via ABC system (periplasm) | ATP [cytosol] + H2O [cytosol] + Isethionic acid [periplasm] => ADP [cytosol] + H+ [cytosol] + Isethionic acid [cytosol] + Phosphate [cytosol] | several | - | - | -
K2L4Aabcpp: KDO(2)-lipid IV A transport via ABC system (periplasm) | ATP [cytosol] + H2O [cytosol] + KDO(2)-lipid IV(A) [cytosol] => ADP [cytosol] + H+ [cytosol] + Phosphate [cytosol] + KDO(2)-lipid IV(A) [periplasm] | several | - | WP_085821321.1 or WP_085822256.1 | -
LEUabcpp: L-leucine transport via ABC system (periplasm) | ATP [cytosol] + H2O [cytosol] + L-Leucine [periplasm] => ADP [cytosol] + H+ [cytosol] + L-Leucine [cytosol] + Phosphate [cytosol] | several | - | (WP_085822527.1 and WP_085822529.1 and WP_085824129.1 and WP_085824205.1) or (WP_085823258.1 and WP_085823259.1 and WP_085823260.1 and WP_085823261.1) or (WP_085824126.1 and WP_085824128.1 and WP_085824129.1 and WP_085824130.1 and WP_085824131.1) or (WP_085824165.1 and WP_085824166.1 and WP_085824168.1 and WP_085824169.1 and WP_085824205.1) | -
MEOHtrpp: Methanol reversible transport via diffusion (periplasm) | Methanol [periplasm] <=> Methanol [cytosol] | several | - | none (spontaneous) | -
METabcpp: L-methionine transport via ABC system (periplasm) | ATP [cytosol] + H2O [cytosol] + L-Methionine [periplasm] => ADP [cytosol] + H+ [cytosol] + L-Methionine [cytosol] + Phosphate [cytosol] | several | - | WP_085823258.1 and WP_085823259.1 and WP_085823260.1 and WP_085823261.1 | -
MSO3abcpp: Methanesulfonate transport via ABC system (periplasm) | ATP [cytosol] + H2O [cytosol] + Methanesulfonate [periplasm] => ADP [cytosol] + H+ [cytosol] + Methanesulfonate [cytosol] + Phosphate [cytosol] | several | - | - | -
OXFOt4pp: Oxalate:Formate antiporter (periplasm) | Formate [cytosol] + Oxalate [periplasm] <=> Oxalate [cytosol] + Formate [periplasm] | several | - | WP_085821650.1 | -
PA120abcpp: Phosphatidate transport via ABC system (n-C12:0, periplasm) | ATP [cytosol] + H2O [cytosol] + 1,2-didodecanoyl-sn-glycerol 3-phosphate [cytosol] => ADP [cytosol] + H+ [cytosol] + Phosphate [cytosol] + 1,2-didodecanoyl-sn-glycerol 3-phosphate [periplasm] | several | - | WP_085821321.1 or WP_085822256.1 | -
PA140abcpp: Phosphatidate transport via ABC system (n-C14:0, periplasm) | ATP [cytosol] + H2O [cytosol] + 1,2-ditetradecanoyl-sn-glycerol 3-phosphate [cytosol] => ADP [cytosol] + H+ [cytosol] + Phosphate [cytosol] + 1,2-ditetradecanoyl-sn-glycerol 3-phosphate [periplasm] | several | - | WP_085821321.1 or WP_085822256.1 | -
PA141abcpp: Phosphatidate transport via ABC system (n-C14:1, periplasm) | ATP [cytosol] + H2O [cytosol] + 1,2-ditetradec-7-enoyl-sn-glycerol 3-phosphate [cytosol] => ADP [cytosol] + H+ [cytosol] + Phosphate [cytosol] + 1,2-ditetradec-7-enoyl-sn-glycerol 3-phosphate [periplasm] | several | - | WP_085821321.1 or WP_085822256.1 | -
PA160abcpp: Phosphatidate transport via ABC system (n-C16:0, periplasm) | ATP [cytosol] + H2O [cytosol] + 1,2-dihexadecanoyl-sn-glycerol 3-phosphate [cytosol] => ADP [cytosol] + H+ [cytosol] + Phosphate [cytosol] + 1,2-dihexadecanoyl-sn-glycerol 3-phosphate [periplasm] | several | - | WP_085821321.1 or WP_085822256.1 | -
PA161abcpp: Phosphatidate transport via ABC system (n-C16:1, periplasm) | ATP [cytosol] + H2O [cytosol] + 1,2-dihexadec-9-enoyl-sn-glycerol 3-phosphate [cytosol] => ADP [cytosol] + H+ [cytosol] + Phosphate [cytosol] + 1,2-dihexadec-9-enoyl-sn-glycerol 3-phosphate [periplasm] | several | - | WP_085821321.1 or WP_085822256.1 | -
PA180abcpp: Phosphatidate transport via ABC system (n-C18:0, periplasm) | ATP [cytosol] + H2O [cytosol] + 1,2-dioctadecanoyl-sn-glycerol 3-phosphate [cytosol] => ADP [cytosol] + H+ [cytosol] + Phosphate [cytosol] + 1,2-dioctadecanoyl-sn-glycerol 3-phosphate [periplasm] | several | - | WP_085821321.1 or WP_085822256.1 | -
PA181abcpp: Phosphatidate transport via ABC system (n-C18:1, periplasm) | ATP [cytosol] + H2O [cytosol] + 1,2-dioctadec-11-enoyl-sn-glycerol 3-phosphate [cytosol] => ADP [cytosol] + H+ [cytosol] + Phosphate [cytosol] + 1,2-dioctadec-11-enoyl-sn-glycerol 3-phosphate [periplasm] | several | - | WP_085821321.1 or WP_085822256.1 | -
PE120abcpp: Phosphatidylethanolamine transport via ABC system (n-C12:0, periplasm) | ATP [cytosol] + H2O [cytosol] + Phosphatidylethanolamine (didodecanoyl, n-C12:0) [cytosol] => ADP [cytosol] + H+ [cytosol] + Phosphate [cytosol] + Phosphatidylethanolamine (didodecanoyl, n-C12:0) [periplasm] | several | - | WP_085821321.1 or WP_085822256.1 or WP_085822497.1 | -
PE140abcpp: Phosphatidylethanolamine transport via ABC system (n-C14:0, periplasm) | ATP [cytosol] + H2O [cytosol] + Phosphatidylethanolamine (ditetradecanoyl, n-C14:0) [cytosol] => ADP [cytosol] + H+ [cytosol] + Phosphate [cytosol] + Phosphatidylethanolamine (ditetradecanoyl, n-C14:0) [periplasm] | several | - | WP_085821321.1 or WP_085822256.1 | -
PE141abcpp: Phosphatidylethanolamine transport via ABC system (n-C14:1, periplasm) | ATP [cytosol] + H2O [cytosol] + Phosphatidylethanolamine (ditetradec-7-enoyl, n-C14:1) [cytosol] => ADP [cytosol] + H+ [cytosol] + Phosphate [cytosol] + Phosphatidylethanolamine (ditetradec-7-enoyl, n-C14:1) [periplasm] | several | - | WP_085821321.1 or WP_085822256.1 | -
PE160abcpp: Phosphatidylethanolamine transport via ABC system (n-C16:0, periplasm) | ATP [cytosol] + H2O [cytosol] + Phosphatidylethanolamine (dihexadecanoyl, n-C16:0) [cytosol] => ADP [cytosol] + H+ [cytosol] + Phosphate [cytosol] + Phosphatidylethanolamine (dihexadecanoyl, n-C16:0) [periplasm] | several | - | WP_085821321.1 or WP_085822256.1 or WP_085822497.1 | -
PE161abcpp: Phosphatidylethanolamine transport via ABC system (n-C16:1, periplasm) | ATP [cytosol] + H2O [cytosol] + Phosphatidylethanolamine (dihexadec-9enoyl, n-C16:1) [cytosol] => ADP [cytosol] + H+ [cytosol] + Phosphate [cytosol] + Phosphatidylethanolamine (dihexadec-9enoyl, n-C16:1) [periplasm] | several | - | WP_085821321.1 or WP_085822256.1 or WP_085822497.1 | -
PE180abcpp: Phosphatidylethanolamine transport via ABC system (n-C18:0, periplasm) | ATP [cytosol] + H2O [cytosol] + Phosphatidylethanolamine (dioctadecanoyl, n-C18:0) [cytosol] => ADP [cytosol] + H+ [cytosol] + Phosphate [cytosol] + Phosphatidylethanolamine (dioctadecanoyl, n-C18:0) [periplasm] | several | - | WP_085821321.1 or WP_085822256.1 or WP_085822497.1 | -
PE181abcpp: Phosphatidylethanolamine transport via ABC system (n-C18:1, periplasm) | ATP [cytosol] + H2O [cytosol] + Phosphatidylethanolamine (dioctadec-11-enoyl, n-C18:1) [cytosol] => ADP [cytosol] + H+ [cytosol] + Phosphate [cytosol] + Phosphatidylethanolamine (dioctadec-11-enoyl, n-C18:1) [periplasm] | several | - | WP_085821321.1 or WP_085822256.1 or WP_085822497.1 | -
PG120abcpp: Phosphatidylglycerol transport via ABC system (n-C12:0, periplasm) | ATP [cytosol] + H2O [cytosol] + Phosphatidylglycerol (didodecanoyl, n-C12:0) [cytosol] => ADP [cytosol] + H+ [cytosol] + Phosphate [cytosol] + Phosphatidylglycerol (didodecanoyl, n-C12:0) [periplasm] | several | - | WP_085821321.1 or WP_085822256.1 | -
PG140abcpp: Phosphatidylglycerol transport via ABC system (n-C14:0, periplasm) | ATP [cytosol] + H2O [cytosol] + Phosphatidylglycerol (ditetradecanoyl, n-C14:0) [cytosol] => ADP [cytosol] + H+ [cytosol] + Phosphate [cytosol] + Phosphatidylglycerol (ditetradecanoyl, n-C14:0) [periplasm] | several | - | WP_085821321.1 or WP_085822256.1 | -
PG141abcpp: Phosphatidylglycerol transport via ABC system (n-C14:1, periplasm) | ATP [cytosol] + H2O [cytosol] + Phosphatidylglycerol (ditetradec-7-enoyl, n-C14:1) [cytosol] => ADP [cytosol] + H+ [cytosol] + Phosphate [cytosol] + Phosphatidylglycerol (ditetradec-7-enoyl, n-C14:1) [periplasm] | several | - | WP_085821321.1 or WP_085822256.1 | -
PG160abcpp: Phosphatidylglycerol transport via ABC system (n-C16:0, periplasm) | ATP [cytosol] + H2O [cytosol] + Phosphatidylglycerol (dihexadecanoyl, n-C16:0) [cytosol] => ADP [cytosol] + H+ [cytosol] + Phosphate [cytosol] + Phosphatidylglycerol (dihexadecanoyl, n-C16:0) [periplasm] | several | - | WP_085821321.1 or WP_085822256.1 | -
PG161abcpp: Phosphatidylglycerol transport via ABC system (n-C16:1, periplasm) | ATP [cytosol] + H2O [cytosol] + Phosphatidylglycerol (dihexadec-9-enoyl, n-C16:1) [cytosol] => ADP [cytosol] + H+ [cytosol] + Phosphate [cytosol] + Phosphatidylglycerol (dihexadec-9-enoyl, n-C16:1) [periplasm] | several | - | WP_085821321.1 or WP_085822256.1 | -
PG180abcpp: Phosphatidylglycerol transport via ABC system (n-C18:0, periplasm) | ATP [cytosol] + H2O [cytosol] + Phosphatidylglycerol (dioctadecanoyl, n-C18:0) [cytosol] => ADP [cytosol] + H+ [cytosol] + Phosphate [cytosol] + Phosphatidylglycerol (dioctadecanoyl, n-C18:0) [periplasm] | several | - | WP_085821321.1 or WP_085822256.1 | -
PG181abcpp: Phosphatidylglycerol transport via ABC system (n-C18:1, periplasm) | ATP [cytosol] + H2O [cytosol] + Phosphatidylglycerol (dioctadec-11-enoyl, n-C18:1) [cytosol] => ADP [cytosol] + H+ [cytosol] + Phosphate [cytosol] + Phosphatidylglycerol (dioctadec-11-enoyl, n-C18:1) [periplasm] | several | - | WP_085821321.1 or WP_085822256.1 | -
PGP120abcpp: Phosphatidylglycerophosphate transport via ABC system (n-C12:0, periplasm) | ATP [cytosol] + H2O [cytosol] + Phosphatidylglycerophosphate (didodecanoyl, n-C12:0) [cytosol] => ADP [cytosol] + H+ [cytosol] + Phosphate [cytosol] + Phosphatidylglycerophosphate (didodecanoyl, n-C12:0) [periplasm] | several | - | WP_085821321.1 or WP_085822256.1 or WP_085822497.1 | -
PGP140abcpp: Phosphatidylglycerophosphate transport via ABC system (n-C14:0, periplasm) | ATP [cytosol] + H2O [cytosol] + Phosphatidylglycerophosphate (ditetradecanoyl, n-C14:0) [cytosol] => ADP [cytosol] + H+ [cytosol] + Phosphate [cytosol] + Phosphatidylglycerophosphate (ditetradecanoyl, n-C14:0) [periplasm] | several | - | WP_085821321.1 or WP_085822256.1 | -
PGP141abcpp: Phosphatidylglycerophosphate transport via ABC system (n-C14:1, periplasm) | ATP [cytosol] + H2O [cytosol] + Phosphatidylglycerophosphate (ditetradec-7-enoyl, n-C14:1) [cytosol] => ADP [cytosol] + H+ [cytosol] + Phosphate [cytosol] + Phosphatidylglycerophosphate (ditetradec-7-enoyl, n-C14:1) [periplasm] | several | - | WP_085821321.1 or WP_085822256.1 | -
PGP160abcpp: Phosphatidylglycerophosphate transport via ABC system (n-C16:0, periplasm) | ATP [cytosol] + H2O [cytosol] + Phosphatidylglycerophosphate (dihexadecanoyl, n-C16:0) [cytosol] => ADP [cytosol] + H+ [cytosol] + Phosphate [cytosol] + Phosphatidylglycerophosphate (dihexadecanoyl, n-C16:0) [periplasm] | several | - | WP_085821321.1 or WP_085822256.1 or WP_085822497.1 | -
PGP161abcpp: Phosphatidylglycerophosphate transport via ABC system (n-C16:1, periplasm) | ATP [cytosol] + H2O [cytosol] + Phosphatidylglycerophosphate (dihexadec-9-enoyl, n-C16:1) [cytosol] => ADP [cytosol] + H+ [cytosol] + Phosphate [cytosol] + Phosphatidylglycerophosphate (dihexadec-9-enoyl, n-C16:1) [periplasm] | several | - | WP_085821321.1 or WP_085822256.1 or WP_085822497.1 | -
PGP180abcpp: Phosphatidylglycerophosphate transport via ABC system (n-C18:0, periplasm) | ATP [cytosol] + H2O [cytosol] + Phosphatidylglycerophosphate (dioctadecanoyl, n-C18:0) [cytosol] => ADP [cytosol] + H+ [cytosol] + Phosphate [cytosol] + Phosphatidylglycerophosphate (dioctadecanoyl, n-C18:0) [periplasm] | several | - | WP_085821321.1 or WP_085822256.1 or WP_085822497.1 | -
PGP181abcpp: Phosphatidylglycerophosphate transport via ABC system (n-C18:1, periplasm) | ATP [cytosol] + H2O [cytosol] + Phosphatidylglycerophosphate (dioctadec-11-enoyl, n-C18:1) [cytosol] => ADP [cytosol] + H+ [cytosol] + Phosphate [cytosol] + Phosphatidylglycerophosphate (dioctadec-11-enoyl, n-C18:1) [periplasm] | several | - | WP_085821321.1 or WP_085822256.1 or WP_085822497.1 | -
PHEt2rpp: L-phenylalanine reversible transport via proton symport (periplasm) | H+ [periplasm] + L-Phenylalanine [periplasm] <=> H+ [cytosol] + L-Phenylalanine [cytosol] | several | - | WP_085822943.1 | -
PIt7ipp: Phosphate transport in via three Na+ symporter (periplasm) | 3 Sodium [periplasm] + Phosphate [periplasm] => 3 Sodium [cytosol] + Phosphate [cytosol] | several | - | WP_085821908.1 | -
PPAt2pp: H+/Propionate symporter (periplasm) | H+ [periplasm] + Propionate (n-C3:0) [periplasm] => H+ [cytosol] + Propionate (n-C3:0) [cytosol] | several | - | WP_085821685.1 | -
PPAt4pp: Na+/Propionate symporter (periplasm) | Sodium [periplasm] + Propionate (n-C3:0) [periplasm] => Sodium [cytosol] + Propionate (n-C3:0) [cytosol] | several | - | WP_085821685.1 | -
PROabcpp: L-proline transport via ABC system (periplasm) | ATP [cytosol] + H2O [cytosol] + L-Proline [periplasm] => ADP [cytosol] + H+ [cytosol] + Phosphate [cytosol] + L-Proline [cytosol] | several | - | (WP_085821506.1 and WP_085824903.1) or (WP_085821242.1 and WP_085821508.1 and WP_085824637.1) or (WP_085821242.1 and WP_085821508.1 and WP_085824904.1) or (WP_085821506.1 and WP_085821508.1 and WP_085824637.1) or (WP_085821508.1 and WP_085824637.1 and WP_085824657.1) or (WP_085821508.1 and WP_085824657.1 and WP_085824904.1) or (WP_085823258.1 and WP_085823259.1 and WP_085823260.1 and WP_085823261.1) or (WP_085824165.1 and WP_085824166.1 and WP_085824168.1 and WP_085824169.1 and WP_085824205.1) | -
PROt2rpp: L-proline reversible transport via proton symport (periplasm) | H+ [periplasm] + L-Proline [periplasm] <=> H+ [cytosol] + L-Proline [cytosol] | several | - | - | -
PROGLYabcpp: L-Prolinylglycine (Pro-Gly) transport via ABC system (periplasm) | ATP [cytosol] + H2O [cytosol] + L-Prolinylglycine [periplasm] => ADP [cytosol] + H+ [cytosol] + Phosphate [cytosol] + L-Prolinylglycine [cytosol] | several | - | WP_085822228.1 and WP_085822230.1 and WP_085822231.1 and WP_085822232.1 and WP_085822233.1 | -
PTRCabcpp: Putrescine transport via ABC system (periplasm) | ATP [cytosol] + H2O [cytosol] + Putrescine [periplasm] => ADP [cytosol] + H+ [cytosol] + Phosphate [cytosol] + Putrescine [cytosol] | several | 3.6.3.31 | WP_085823971.1 or (WP_085822153.1 and WP_085823428.1 and WP_085823429.1 and WP_085823492.1) or (WP_085822153.1 and WP_085823428.1 and WP_085823431.1 and WP_085823492.1) or (WP_085823427.1 and WP_085823428.1 and WP_085823429.1 and WP_085823492.1) or (WP_085823969.1 and WP_085823970.1 and WP_085823971.1 and WP_085824039.1) | -
PYRt2rpp: Pyruvate reversible transport via proton symport (periplasm) | H+ [periplasm] + Pyruvate [periplasm] <=> H+ [cytosol] + Pyruvate [cytosol] | several | - | WP_085821685.1 | -
PYRt4pp: Pyruvate transport via sodium symport | Sodium [periplasm] + Pyruvate [periplasm] => Sodium [cytosol] + Pyruvate [cytosol] | several | - | WP_085821685.1 | -
RIBabcpp: D-ribose transport via ABC system (periplasm) | ATP [cytosol] + H2O [cytosol] + D-Ribose [periplasm] => ADP [cytosol] + H+ [cytosol] + Phosphate [cytosol] + D-Ribose [cytosol] | several | 3.6.3.17 | WP_085823280.1 or (WP_085823073.1 and WP_085823074.1 and WP_085823280.1) or (WP_085822815.1 and WP_085823073.1 and WP_085823074.1 and WP_085823280.1) | -
SALCHS4abcpp: Salmochelin S4 transport via ABC system periplasm | ATP [cytosol] + H2O [cytosol] + Salmochelin-S4 [cytosol] => ADP [cytosol] + H+ [cytosol] + Phosphate [cytosol] + Salmochelin-S4 [periplasm] | several | - | WP_085822252.1 | -
SPMDabcpp: Spermidine transport via ABC system (periplasm) | ATP [cytosol] + H2O [cytosol] + Spermidine [periplasm] => ADP [cytosol] + H+ [cytosol] + Phosphate [cytosol] + Spermidine [cytosol] | several | 3.6.3.31 | WP_085823969.1 and WP_085823970.1 and WP_085823971.1 and WP_085824039.1 | -
SULFACabcpp: Sulfoacetate transport via ABC system (periplasm) | ATP [cytosol] + H2O [cytosol] + Sulfoacetate [periplasm] => ADP [cytosol] + H+ [cytosol] + Phosphate [cytosol] + Sulfoacetate [cytosol] | several | - | - | -
TAURabcpp: Taurine transport via ABC system (periplasm) | ATP [cytosol] + H2O [cytosol] + Taurine [periplasm] => ADP [cytosol] + H+ [cytosol] + Phosphate [cytosol] + Taurine [cytosol] | several | 3.6.3.36 | - | -
THRt2pp: L-threonine efflux transport via proton antiport (periplasm) | L-Threonine [cytosol] + H+ [periplasm] => H+ [cytosol] + L-Threonine [periplasm] | several | - | WP_085824458.1 | -
TYRt2rpp: L-tyrosine reversible transport via proton symport (periplasm) | H+ [periplasm] + L-Tyrosine [periplasm] <=> H+ [cytosol] + L-Tyrosine [cytosol] | several | - | WP_085822943.1 | -
UHBZ1t_pp: UHBZ1t LPAREN pp RPAREN | H+ [periplasm] + 4-Hydroxybenzoate [periplasm] <=> 4-Hydroxybenzoate [cytosol] + H+ [cytosol] | several | - | - | -
VALabcpp: L-valine transport via ABC system (periplasm) | ATP [cytosol] + H2O [cytosol] + L-Valine [periplasm] => ADP [cytosol] + H+ [cytosol] + Phosphate [cytosol] + L-Valine [cytosol] | several | - | (WP_085823258.1 and WP_085823259.1 and WP_085823260.1 and WP_085823261.1) or (WP_085824126.1 and WP_085824128.1 and WP_085824129.1 and WP_085824130.1 and WP_085824131.1) | -
VANKpp: Vanillateproton symport transport | H+ [periplasm] + Vanillate [periplasm] <=> H+ [cytosol] + Vanillate [cytosol] | several | - | WP_085821650.1 | -
XYLabcpp: D-xylose transport via ABC system (periplasm) | ATP [cytosol] + H2O [cytosol] + D-Xylose [periplasm] => ADP [cytosol] + H+ [cytosol] + Phosphate [cytosol] + D-Xylose [cytosol] | several | - | WP_085821915.1 and WP_085821916.1 and WP_085822887.1 | -
ARGabcpp: L-arginine transport via ABC system (periplasm) | ATP [cytosol] + H2O [cytosol] + L-Arginine [periplasm] => ADP [cytosol] + L-Arginine [cytosol] + H+ [cytosol] + Phosphate [cytosol] | several | 3.6.3.21 | (WP_085824673.1 and WP_085824674.1) or (WP_085823258.1 and WP_085823259.1 and WP_085823260.1 and WP_085823261.1) | -
ARGt3pp: L-arginine transport out via proton antiport (cytoplasm to periplasm) | L-Arginine [cytosol] + H+ [periplasm] => H+ [cytosol] + L-Arginine [periplasm] | several | - | WP_085821277.1 | -
ASO4rt2rpp: Arsenate reversible transport via symport (periplasm) | H+ [periplasm] + Arsenate [periplasm] <=> Arsenate [cytosol] + H+ [cytosol] | several | - | - | -
ASO4t4pp: Arsenate transporter via sodium antiport (periplasm) | Arsenate [cytosol] + Sodium [periplasm] => Sodium [cytosol] + Arsenate [periplasm] | several | - | WP_085822562.1 | -
INDOLEt2pp: Indole transport via proton symport, irreversible (periplasm) | H+ [cytosol] + Indole [cytosol] => H+ [periplasm] + Indole [periplasm] | several | - | WP_085822356.1 or (WP_085822094.1 and WP_085822356.1) or (WP_085820992.1 and WP_085822094.1 and WP_085822356.1) | -
INDOLEt2rpp: Indole transport via proton symport, reversible (periplasm) | H+ [periplasm] + Indole [periplasm] <=> H+ [cytosol] + Indole [cytosol] | several | - | - | -
LYSabcpp: L-lysine transport via ABC system (periplasm) | ATP [cytosol] + H2O [cytosol] + L-Lysine [periplasm] => ADP [cytosol] + H+ [cytosol] + L-Lysine [cytosol] + Phosphate [cytosol] | several | 3.6.3.21 | WP_085824673.1 and WP_085824674.1 | -
LYSt3pp: L-lysine transport out via proton antiport (cytoplasm to periplasm) | L-Lysine [cytosol] + H+ [periplasm] => H+ [cytosol] + L-Lysine [periplasm] | several | - | WP_085821277.1 or WP_085822973.1 | -